Solute transport > carrier-mediated transport > MFS superfamily > SP family > inositol transporter (INT)
Olea europaea, MapMan bin assignment (PLAZA 5.0)

Identifier: 24.2.2.1.3
Parent bin: Solute transport > carrier-mediated transport > MFS superfamily > SP family

Genes assigned to this bin (2):
- Oeu029570.1
- Oeu012207.1
